EMBL GEMs Saccharomonospora saliphila YIM 90502: Purine and Pyrimidine Biosynthesis
Organism: Saccharomonospora saliphila YIM 90502
22 reactions and 22 genes.
The model file names no subsystems; reactions are grouped by the subsystem or pathway that their identifiers have in BiGG, VMH, KEGG or MetaCyc, so a group may be only a fragment of its pathway.

1. Adenylosuccinate synthase (ADSS), EC 6.3.4.4
   L-Aspartate + GTP + IMP => N6-(1,2-Dicarboxyethyl)-AMP + GDP + 2 H+ + Phosphate  (cytosol)
   Genes: WP_019812540.1

2. Adenylsuccinate lyase (ADSL1r), EC 4.3.2.2
   N6-(1,2-Dicarboxyethyl)-AMP <=> AMP + Fumarate  (cytosol)
   Genes: WP_019818891.1

3. Adenylosuccinate lyase (ADSL2r), EC 4.3.2.2
   (S)-2-[5-Amino-1-(5-phospho-D-ribosyl)imidazole-4-carboxamido]succinate <=> 5-Amino-1-(5-Phospho-D-ribosyl)imidazole-4-carboxamide + Fumarate  (cytosol)
   Genes: WP_019818891.1

4. Phosphoribosylaminoimidazolecarboxamide formyltransferase (AICART), EC 2.1.2.3
   10-Formyltetrahydrofolate + 5-Amino-1-(5-Phospho-D-ribosyl)imidazole-4-carboxamide <=> 5-Formamido-1-(5-phospho-D-ribosyl)imidazole-4-carboxamide + 5,6,7,8-Tetrahydrofolate  (cytosol)
   Genes: WP_019818557.1

5. IMP cyclohydrolase (IMPC), EC 3.5.4.10
   H2O + IMP <=> 5-Formamido-1-(5-phospho-D-ribosyl)imidazole-4-carboxamide  (cytosol)
   Genes: WP_019818557.1

6. Phosphoribosylglycinamide formyltransferase (GARFT), EC 2.1.2.2
   10-Formyltetrahydrofolate + N1-(5-Phospho-D-ribosyl)glycinamide <=> N2-Formyl-N1-(5-phospho-D-ribosyl)glycinamide + H+ + 5,6,7,8-Tetrahydrofolate  (cytosol)
   Genes: WP_019818556.1

7. Phosphoribosylformylglycinamidine synthase (PRFGS), EC 6.3.5.3
   ATP + N2-Formyl-N1-(5-phospho-D-ribosyl)glycinamide + L-Glutamine + H2O => ADP + 2-(Formamido)-N1-(5-phospho-D-ribosyl)acetamidine + L-Glutamate + H+ + Phosphate  (cytosol)
   Genes: WP_019814618.1 or (WP_019818898.1 and WP_019818899.1)

8. Phosphoribosylaminoimidazole synthase (PRAIS), EC 6.3.3.1
   ATP + 2-(Formamido)-N1-(5-phospho-D-ribosyl)acetamidine => ADP + 5-amino-1-(5-phospho-D-ribosyl)imidazole + 2 H+ + Phosphate  (cytosol)
   Genes: WP_019818909.1

9. Aspartate carbamoyltransferase (ASPCT), EC 2.1.3.2
   L-Aspartate + Carbamoyl phosphate => N-Carbamoyl-L-aspartate + H+ + Phosphate  (cytosol)
   Genes: WP_019815956.1

10. Dihydroorotase (DHORTS), EC 3.5.2.3
   (S)-Dihydroorotate + H2O <=> N-Carbamoyl-L-aspartate + H+  (cytosol)
   Genes: WP_019815958.1

11. CTP synthase (glutamine) (CTPS2), EC 6.3.4.2
   ATP + L-Glutamine + H2O + UTP => ADP + CTP + L-Glutamate + 2 H+ + Phosphate  (cytosol)
   Genes: WP_083940218.1 or WP_083940278.1

12. Dihydoorotic acid dehydrogenase (quinone8) (DHORD2)
   (S)-Dihydroorotate + Ubiquinone-8 => Orotate + Ubiquinol-8  (cytosol)
   Genes: WP_019815459.1

13. Orotate phosphoribosyltransferase (ORPT), EC 2.4.2.10
   Orotidine 5'-phosphate + Diphosphate <=> Orotate + 5-Phospho-alpha-D-ribose 1-diphosphate  (cytosol)
   Genes: WP_048876274.1

14. Glutamine phosphoribosyldiphosphate amidotransferase (GLUPRT), EC 2.4.2.14
   L-Glutamine + H2O + 5-Phospho-alpha-D-ribose 1-diphosphate => L-Glutamate + Diphosphate + 5-Phospho-beta-D-ribosylamine  (cytosol)
   Genes: WP_019816114.1 or WP_048876916.1

15. Phosphoribosylglycinamide synthase (PRAGSr), EC 6.3.4.13
   ATP + Glycine + 5-Phospho-beta-D-ribosylamine <=> ADP + N1-(5-Phospho-D-ribosyl)glycinamide + H+ + Phosphate  (cytosol)
   Genes: WP_028661381.1

16. Dihydroorotic acid (menaquinone-8) (DHORD5)
   (S)-Dihydroorotate + Menaquinone 8 => Menaquinol 8 + Orotate  (cytosol)
   Genes: WP_019815459.1

17. Dihydoorotic acid dehydrogenase  irreversible (DHORDi), EC 1.3.99.11
   (S)-Dihydroorotate + O2 => Hydrogen peroxide + Orotate  (cytosol)
   Genes: WP_019815459.1

18. IMP dehydrogenase (IMPD), EC 1.1.1.205
   H2O + IMP + Nicotinamide adenine dinucleotide => H+ + Nicotinamide adenine dinucleotide - reduced + Xanthosine 5'-phosphate  (cytosol)
   Genes: WP_019816213.1

19. GMP synthase (GMPS), EC 6.3.5.2
   ATP + Ammonium + Xanthosine 5'-phosphate => AMP + GMP + 2 H+ + Diphosphate  (cytosol)
   Genes: WP_083940294.1

20. GMP synthase (GMPS2), EC 6.3.5.2
   ATP + L-Glutamine + H2O + Xanthosine 5'-phosphate => AMP + L-Glutamate + GMP + 2 H+ + Diphosphate  (cytosol)
   Genes: WP_028661850.1 or WP_083940294.1

21. Orotidine-5'-phosphate decarboxylase (OMPDC), EC 4.1.1.23
   H+ + Orotidine 5'-phosphate => CO2 + UMP  (cytosol)
   Genes: WP_019815966.1

22. Phosphoribosylaminoimidazolesuccinocarboxamide synthase (PRASCSi), EC 6.3.2.6
   5-amino-1-(5-phospho-D-ribosyl)imidazole-4-carboxylate + L-Aspartate + ATP => (S)-2-[5-Amino-1-(5-phospho-D-ribosyl)imidazole-4-carboxamido]succinate + ADP + H+ + Phosphate  (cytosol)
   Genes: WP_019819136.1